# Protein homeostasis > ubiquitin-proteasome system > 26S proteasome > 19S regulatory particle > non-ATPase components > regulatory component RPN3

Organism: Ananas comosus
Source: MapMan bin assignment (PLAZA 5.0)

Genes assigned to this bin (1):
- Aco009341

Identifier: 19.2.5.2.2.3
Parent bin: Protein homeostasis > ubiquitin-proteasome system > 26S proteasome > 19S regulatory particle > non-ATPase components
